Pathway: quinapril pharmacodynamics pathway
Species: Rattus rattus
Database: Rat Genome Database Pathway Ontology annotations
Description: The pathway of quinapril-target interaction and of the biochemical or physiological responses to drug. The drug is an ACE inhibitor used for the treatment of hypertension and also for other cardiovascular and kidney diseases. Genetic variations can cause differences in the response of the organism to the drug.
Identifier: PW:0001715
Parent terms: is a ACE inhibitor pharmacodynamics pathway; is a quinapril drug pathway
Evidence codes: ISO sequence orthology

Genes annotated directly (3):
- Agt (angiotensinogen): ISO from SMPDB
- Agtr1 (angiotensin II receptor type 1): ISO from SMPDB
- Ren (renin): ISO from SMPDB
